L-proline degradation into L-glutamate in Pteropus alecto

Class: Amino-acid degradation. Proteins placed by automatic annotation (unreviewed entries).

Sub-pathway: L-glutamate from L-proline
Step 2 of 2: L-glutamate gamma-semialdehyde dehydrogenase (EC 1.2.1.88). Genes: PAL_GLEAN10012902 (L5KFK6)
  L-glutamate 5-semialdehyde + NAD(+) + H2O = L-glutamate + NADH + 2 H(+) [RHEA:30235]
